# Cytoskeleton organisation > nuclear dynamics > nuclear movement > myosin-SUN-WIP adaptor (WIT)

Organism: Allium sativum
Source: MapMan bin assignment (PLAZA 5.0)

Genes assigned to this bin (1):
- Asa7G05358

Identifier: 20.4.2.2
Parent bin: Cytoskeleton organisation > nuclear dynamics > nuclear movement
